A KEGG organism pathway
Organism: Sturnira hondurensis (Eukaryotes > Animals > Mammals > Chiroptera)
Genes are placed on KEGG's reference pathway by orthology. The organism may not use every step.

Genes:
* DNTT (118990318): DNA nucleotidylexotransferase isoform X1 [K00977; EC 2.7.7.31]
* POLL (118999494): DNA polymerase lambda [K03512; EC 2.7.7.7, 4.2.99.-]
* POLM (118983453): DNA polymerase mu [K03513; EC 2.7.7.7]
* FEN1 (118996916): flap endonuclease 1 [K04799; EC 3.1.-.-]
* PRKDC (118979346): DNA-dependent protein kinase catalytic subunit [K06642; EC 2.7.11.1]
* LIG4 (119002024): DNA ligase 4 [K10777; EC 6.5.1.1]
* MRE11 (118975688): double-strand break repair protein MRE11 [K10865]
* RAD50 (118990105): DNA repair protein RAD50 [K10866; EC 3.6.-.-]
* XRCC6 (119002469): ATP-dependent DNA helicase 2 subunit 1 [K10884]
* XRCC4 (118977235): DNA-repair protein XRCC4 [K10886]
* DCLRE1C (118997119): DNA cross-link repair 1C protein [K10887; EC 3.1.-.-]
* NHEJ1 (118975391): non-homologous end-joining factor 1 [K10980]

This pathway is Non-homologous end-joining - Sturnira hondurensis.
KEGG pathway shon03450
Class: Genetic Information Processing > Replication and repair
